Organism: Modestobacter italicus. Proteins placed by automatic annotation (unreviewed entries).

Member: glucose-1-phosphate adenylyltransferase (EC 2.7.7.27). Genes: glgC (MODMU_1181, I4ETB8), glgC (MODMU_2474, I4EWZ0)
  alpha-D-glucose 1-phosphate + ATP + H(+) = ADP-alpha-D-glucose + diphosphate [RHEA:12120]
Member: maltokinase (EC 2.7.1.175). Genes: MODMU_4515 (I4F2N5)
  D-maltose + ATP = alpha-maltose 1-phosphate + ADP + H(+) [RHEA:31915]
Other members. Genes: glgB (MODMU_4516, I4F2N6)

Pathway: glycogen biosynthesis (glycan biosynthesis) in Modestobacter italicus.
